# Protein modification > cysteine disulfide formation > endoplasmic reticulum > protein disulfide isomerase (PDI-S)

Organism: Durio zibethinus
Source: MapMan bin assignment (PLAZA 5.0)

Genes assigned to this bin (3):
- Duzib138G0226
- Duzib133G0744
- Duzib211G0560

Identifier: 18.12.1.6
Parent bin: Protein modification > cysteine disulfide formation > endoplasmic reticulum
